Glycosylphosphatidylinositol-anchor biosynthesis in Nematocida displodere

Class: Glycolipid biosynthesis. Proteins placed by automatic annotation (unreviewed entries).

Other members. Genes: NEDG_00618 (A0A177EC11), NEDG_00797 (A0A177ECI7), NEDG_00791 (A0A177ECW0), NEDG_01731 (A0A177EE80)
